S-adenosyl-L-methionine biosynthesis in Stieleria marina

Class: Amino-acid biosynthesis. Proteins placed by automatic annotation (unreviewed entries).

Sub-pathway: S-adenosyl-L-methionine from L-methionine
Step 1 of 1: methionine adenosyltransferase (EC 2.5.1.6). Genes: metK (K239x_57870, A0A517P322)
  L-methionine + ATP + H2O = S-adenosyl-L-methionine + phosphate + diphosphate [RHEA:21080]
